Organism: Candidatus Bipolaricaulis anaerobius, genome GCF_900465355.1 (Other_Bacteria); 6 of 9 orthologous groups of one pathway present.

- SecA, Preprotein translocase subunit SecA (COG0653): BARAN1_RS00295 (WP_122030364.1, 918 aa)
- SecE, Preprotein translocase subunit SecE (COG0690): BARAN1_RS05455 (WP_157959507.1, 60 aa)
- SecY, Preprotein translocase subunit SecY (COG0201): BARAN1_RS03260 (WP_122030882.1, 430 aa)
- Srp, Signal recognition particle GTPase Srp/Ffh (COG0541): BARAN1_RS02590 (WP_122030760.1, 436 aa)
- FtsY, Signal recognition particle GTPase FtsY (COG0552): BARAN1_RS04800 (WP_122031419.1, 311 aa)
- YidC, Membrane protein insertase Oxa1/YidC/SpoIIIJ (COG0706): BARAN1_RS01005 (WP_157959353.1, 489 aa)
Not found in this genome: SecB (COG1952), SecG (COG1314), Oxa1 (COG1422)

Pathway or system: Sec pathway.
